Organism: Medicago truncatula
Source: PlantRegMap (part 2 of 3)
Method: promoter scan with the factor's binding motif, no further support

Genes with the motif in their promoter, continued:
Medtr3g070220, Medtr3g070315, Medtr3g070330, Medtr3g070400, Medtr3g070440, Medtr3g070470, Medtr3g070490, Medtr3g070720, Medtr3g070960, Medtr3g071070, Medtr3g071340, Medtr3g071490, Medtr3g071495, Medtr3g071510, Medtr3g071550, Medtr3g071780, Medtr3g071980, Medtr3g072040, Medtr3g072367, Medtr3g072660, Medtr3g072920, Medtr3g073100, Medtr3g073330, Medtr3g073390, Medtr3g073480,
Medtr3g074040, Medtr3g074260, Medtr3g074550, Medtr3g074980, Medtr3g075180, Medtr3g076570, Medtr3g076610, Medtr3g076770, Medtr3g077300, Medtr3g077360, Medtr3g077650, Medtr3g077720, Medtr3g077740, Medtr3g078070, Medtr3g078080, Medtr3g078120, Medtr3g078130, Medtr3g078610, Medtr3g078637, Medtr3g078670, Medtr3g078700, Medtr3g078740, Medtr3g078810, Medtr3g079200, Medtr3g079330,
Medtr3g079590, Medtr3g079670, Medtr3g079787, Medtr3g080070, Medtr3g080140, Medtr3g080270, Medtr3g080720, Medtr3g080800, Medtr3g080930, Medtr3g081140, Medtr3g081310, Medtr3g081410, Medtr3g081420, Medtr3g081450, Medtr3g081490, Medtr3g082200, Medtr3g082380, Medtr3g082450, Medtr3g082510, Medtr3g082540, Medtr3g082900, Medtr3g083150, Medtr3g083350, Medtr3g083640, Medtr3g084310,
Medtr3g084450, Medtr3g084660, Medtr3g084700, Medtr3g084750, Medtr3g084890, Medtr3g084950, Medtr3g084990, Medtr3g085200, Medtr3g085300, Medtr3g085400, Medtr3g085570, Medtr3g085600, Medtr3g085670, Medtr3g085890, Medtr3g085940, Medtr3g086000, Medtr3g086040, Medtr3g086120, Medtr3g086130, Medtr3g086240, Medtr3g086460, Medtr3g086890, Medtr3g087080, Medtr3g087440, Medtr3g087590,
Medtr3g087910, Medtr3g087920, Medtr3g088030, Medtr3g088425, Medtr3g088435, Medtr3g088505, Medtr3g088555, Medtr3g088590, Medtr3g088615, Medtr3g088635, Medtr3g088660, Medtr3g088870, Medtr3g088920, Medtr3g088950, Medtr3g088985, Medtr3g089035, Medtr3g089070, Medtr3g089105, Medtr3g089170, Medtr3g089540, Medtr3g090010, Medtr3g090160, Medtr3g090600, Medtr3g090620, Medtr3g091350,
Medtr3g091510, Medtr3g091700, Medtr3g091750, Medtr3g091780, Medtr3g091800, Medtr3g091820, Medtr3g091890, Medtr3g092040, Medtr3g092260, Medtr3g092790, Medtr3g092890, Medtr3g093000, Medtr3g093050, Medtr3g093240, Medtr3g093470, Medtr3g093530, Medtr3g093900, Medtr3g093930, Medtr3g094090, Medtr3g094220, Medtr3g094250, Medtr3g094745, Medtr3g094760, Medtr3g094860, Medtr3g095020,
Medtr3g095210, Medtr3g095240, Medtr3g095450, Medtr3g095730, Medtr3g095840, Medtr3g095910, Medtr3g096070, Medtr3g096200, Medtr3g096270, Medtr3g096300, Medtr3g096320, Medtr3g096690, Medtr3g096780, Medtr3g097000, Medtr3g097010, Medtr3g097015, Medtr3g097060, Medtr3g097150, Medtr3g097220, Medtr3g097350, Medtr3g097480, Medtr3g097490, Medtr3g098120, Medtr3g098230, Medtr3g098265,
Medtr3g098290, Medtr3g098380, Medtr3g098510, Medtr3g098620, Medtr3g098630, Medtr3g098730, Medtr3g098760, Medtr3g098820, Medtr3g098990, Medtr3g099040, Medtr3g099090, Medtr3g099100, Medtr3g099160, Medtr3g099165, Medtr3g099190, Medtr3g099590, Medtr3g099700, Medtr3g100180, Medtr3g100270, Medtr3g100400, Medtr3g100460, Medtr3g100570, Medtr3g100580, Medtr3g100650, Medtr3g100680,
Medtr3g100750, Medtr3g100995, Medtr3g101130, Medtr3g101180, Medtr3g101370, Medtr3g101440, Medtr3g101450, Medtr3g101560, Medtr3g101730, Medtr3g101790, Medtr3g101950, Medtr3g102110, Medtr3g102940, Medtr3g103070, Medtr3g103130, Medtr3g103210, Medtr3g103220, Medtr3g103370, Medtr3g103400, Medtr3g103480, Medtr3g103530, Medtr3g103990, Medtr3g104120, Medtr3g104290, Medtr3g104400,
Medtr3g104590, Medtr3g104810, Medtr3g104840, Medtr3g104850, Medtr3g105240, Medtr3g105250, Medtr3g105310, Medtr3g105325, Medtr3g105390, Medtr3g105640, Medtr3g105690, Medtr3g105890, Medtr3g105925, Medtr3g105950, Medtr3g106040, Medtr3g106160, Medtr3g106260, Medtr3g106400, Medtr3g106420, Medtr3g106550, Medtr3g106710, Medtr3g107060, Medtr3g107070, Medtr3g107350, Medtr3g107420,
Medtr3g107520, Medtr3g107630, Medtr3g107703, Medtr3g107707, Medtr3g107820, Medtr3g107860, Medtr3g107910, Medtr3g107980, Medtr3g108160, Medtr3g108170, Medtr3g108520, Medtr3g108530, Medtr3g108600, Medtr3g108650, Medtr3g108770, Medtr3g108805, Medtr3g108860, Medtr3g108980, Medtr3g109090, Medtr3g109210, Medtr3g109290, Medtr3g109320, Medtr3g109480, Medtr3g109630, Medtr3g109640,
Medtr3g109870, Medtr3g109880, Medtr3g109925, Medtr3g109995, Medtr3g110028, Medtr3g110090, Medtr3g110122, Medtr3g110142, Medtr3g110148, Medtr3g110175, Medtr3g110185, Medtr3g110200, Medtr3g110375, Medtr3g110430, Medtr3g110660, Medtr3g110840, Medtr3g110870, Medtr3g111020, Medtr3g111150, Medtr3g111500, Medtr3g111800, Medtr3g111850, Medtr3g111980, Medtr3g111990, Medtr3g112090,
Medtr3g112130, Medtr3g112160, Medtr3g112170, Medtr3g113250, Medtr3g113260, Medtr3g113290, Medtr3g113840, Medtr3g113870, Medtr3g114070, Medtr3g114080, Medtr3g114390, Medtr3g114480, Medtr3g114570, Medtr3g114650, Medtr3g115200, Medtr3g115460, Medtr3g115500, Medtr3g115560, Medtr3g115660, Medtr3g115680, Medtr3g115930, Medtr3g115980, Medtr3g116030, Medtr3g116250, Medtr3g116440,
Medtr3g116460, Medtr3g116470, Medtr3g116650, Medtr3g116705, Medtr3g116850, Medtr3g117080, Medtr3g117120, Medtr3g117140, Medtr3g117280, Medtr3g117390, Medtr3g117500, Medtr3g117550, Medtr3g117680, Medtr3g117700, Medtr3g117710, Medtr3g117720, Medtr3g117800, Medtr3g117990, Medtr3g118040, Medtr3g118110, Medtr3g118190, Medtr3g118210, Medtr3g118510, Medtr3g408430, Medtr3g415640,
Medtr3g434800, Medtr3g434990, Medtr3g435000, Medtr3g435130, Medtr3g435150, Medtr3g435370, Medtr3g435480, Medtr3g435550, Medtr3g435720, Medtr3g436570, Medtr3g436860, Medtr3g436990, Medtr3g437000, Medtr3g437820, Medtr3g438050, Medtr3g449240, Medtr3g449390, Medtr3g449790, Medtr3g449990, Medtr3g450150, Medtr3g450850, Medtr3g450940, Medtr3g451000, Medtr3g451330, Medtr3g451900,
Medtr3g452020, Medtr3g452130, Medtr3g452410, Medtr3g452660, Medtr3g452960, Medtr3g455900, Medtr3g456060, Medtr3g460800, Medtr3g461020, Medtr3g462120, Medtr3g462300, Medtr3g462630, Medtr3g462770, Medtr3g462910, Medtr3g463060, Medtr3g463090, Medtr3g463380, Medtr3g463720, Medtr3g464630, Medtr3g464660, Medtr3g464700, Medtr3g464720, Medtr3g465010, Medtr3g465570, Medtr3g465990,
Medtr3g466000, Medtr3g466190, Medtr3g466380, Medtr3g466530, Medtr3g467130, Medtr3g498695, Medtr3g498775, Medtr4g005130, Medtr4g005140, Medtr4g005190, Medtr4g005310, Medtr4g005350, Medtr4g005490, Medtr4g005750, Medtr4g005960, Medtr4g007080, Medtr4g007220, Medtr4g007240, Medtr4g007270, Medtr4g007410, Medtr4g007740, Medtr4g007770, Medtr4g007990, Medtr4g008110, Medtr4g008140,
Medtr4g008170, Medtr4g008380, Medtr4g008500, Medtr4g008650, Medtr4g009100, Medtr4g009195, Medtr4g009285, Medtr4g009510, Medtr4g009950, Medtr4g010310, Medtr4g011500, Medtr4g011790, Medtr4g012320, Medtr4g012330, Medtr4g012460, Medtr4g012510, Medtr4g012680, Medtr4g012780, Medtr4g012810, Medtr4g013100, Medtr4g013165, Medtr4g013200, Medtr4g013310, Medtr4g013355, Medtr4g014100,
Medtr4g014120, Medtr4g014400, Medtr4g014460, Medtr4g014590, Medtr4g014670, Medtr4g014680, Medtr4g015060, Medtr4g015540, Medtr4g015600, Medtr4g015860, Medtr4g016060, Medtr4g016400, Medtr4g016510, Medtr4g016610, Medtr4g016790, Medtr4g016960, Medtr4g017125, Medtr4g017370, Medtr4g017490, Medtr4g017500, Medtr4g019090, Medtr4g019110, Medtr4g019130, Medtr4g019150, Medtr4g019165,
Medtr4g019260, Medtr4g019370, Medtr4g019670, Medtr4g019710, Medtr4g019750, Medtr4g020495, Medtr4g021330, Medtr4g021520, Medtr4g021530, Medtr4g021570, Medtr4g021730, Medtr4g021750, Medtr4g021835, Medtr4g021875, Medtr4g022400, Medtr4g022660, Medtr4g022880, Medtr4g022890, Medtr4g023030, Medtr4g023100, Medtr4g023200, Medtr4g023440, Medtr4g023460, Medtr4g023500, Medtr4g023520,
Medtr4g023780, Medtr4g023900, Medtr4g024780, Medtr4g026330, Medtr4g026390, Medtr4g026500, Medtr4g026620, Medtr4g027245, Medtr4g027310, Medtr4g027390, Medtr4g027415, Medtr4g028020, Medtr4g028680, Medtr4g028830, Medtr4g029090, Medtr4g029270, Medtr4g029520, Medtr4g029530, Medtr4g029720, Medtr4g030050, Medtr4g030200, Medtr4g030210, Medtr4g030790, Medtr4g031010, Medtr4g031235,
Medtr4g032200, Medtr4g032270, Medtr4g032680, Medtr4g033115, Medtr4g033680, Medtr4g034810, Medtr4g035250, Medtr4g035268, Medtr4g035290, Medtr4g035357, Medtr4g035630, Medtr4g035650, Medtr4g035920, Medtr4g035955, Medtr4g036080, Medtr4g036090, Medtr4g036105, Medtr4g036455, Medtr4g036835, Medtr4g036980, Medtr4g037005, Medtr4g037470, Medtr4g037480, Medtr4g037505, Medtr4g037515,
Medtr4g037585, Medtr4g038340, Medtr4g039430, Medtr4g039740, Medtr4g040020, Medtr4g040350, Medtr4g040410, Medtr4g043660, Medtr4g043715, Medtr4g044010, Medtr4g044297, Medtr4g044667, Medtr4g045740, Medtr4g045857, Medtr4g045980, Medtr4g046643, Medtr4g046757, Medtr4g046867, Medtr4g046870, Medtr4g047800, Medtr4g048070, Medtr4g048210, Medtr4g048520, Medtr4g049410, Medtr4g049620,
Medtr4g049760, Medtr4g049790, Medtr4g049930, Medtr4g050050, Medtr4g050100, Medtr4g050120, Medtr4g050170, Medtr4g050830, Medtr4g051000, Medtr4g051350, Medtr4g051538, Medtr4g051562, Medtr4g051565, Medtr4g051640, Medtr4g051645, Medtr4g051810, Medtr4g051830, Medtr4g051880, Medtr4g052130, Medtr4g053260, Medtr4g053430, Medtr4g053883, Medtr4g053908, Medtr4g054020, Medtr4g054580,
Medtr4g054903, Medtr4g055040, Medtr4g055170, Medtr4g055440, Medtr4g055450, Medtr4g055520, Medtr4g055735, Medtr4g056380, Medtr4g056430, Medtr4g056600, Medtr4g057040, Medtr4g057140, Medtr4g057330, Medtr4g057530, Medtr4g057565, Medtr4g057605, Medtr4g057705, Medtr4g057710, Medtr4g057725, Medtr4g057795, Medtr4g057825, Medtr4g057850, Medtr4g057990, Medtr4g058005, Medtr4g058550,
Medtr4g059020, Medtr4g059530, Medtr4g059720, Medtr4g060090, Medtr4g060437, Medtr4g060450, Medtr4g060700, Medtr4g060720, Medtr4g060990, Medtr4g061110, Medtr4g061570, Medtr4g061930, Medtr4g062050, Medtr4g063190, Medtr4g063220, Medtr4g063280, Medtr4g063310, Medtr4g063410, Medtr4g063630, Medtr4g063720, Medtr4g063810, Medtr4g063885, Medtr4g064005, Medtr4g064140, Medtr4g064200,
Medtr4g064907, Medtr4g064967, Medtr4g064993, Medtr4g065030, Medtr4g065200, Medtr4g065820, Medtr4g066010, Medtr4g066070, Medtr4g066160, Medtr4g066250, Medtr4g066460, Medtr4g066580, Medtr4g067140, Medtr4g067160, Medtr4g067290, Medtr4g067300, Medtr4g067310, Medtr4g067340, Medtr4g068155, Medtr4g068290, Medtr4g068560, Medtr4g068570, Medtr4g069090, Medtr4g069700, Medtr4g069720,
Medtr4g069810, Medtr4g069880, Medtr4g070090, Medtr4g070420, Medtr4g070500, Medtr4g070630, Medtr4g070810, Medtr4g071000, Medtr4g071010, Medtr4g071060, Medtr4g071120, Medtr4g071143, Medtr4g071190, Medtr4g071210, Medtr4g071265, Medtr4g071420, Medtr4g071540, Medtr4g071710, Medtr4g071860, Medtr4g072070, Medtr4g072340, Medtr4g072430, Medtr4g072480, Medtr4g072620, Medtr4g072750,
Medtr4g073020, Medtr4g073290, Medtr4g073630, Medtr4g073650, Medtr4g074140, Medtr4g074150, Medtr4g074230, Medtr4g074240, Medtr4g074450, Medtr4g074710, Medtr4g074920, Medtr4g074930, Medtr4g074950, Medtr4g075030, Medtr4g075040, Medtr4g075100, Medtr4g075200, Medtr4g075210, Medtr4g075450, Medtr4g075480, Medtr4g075520, Medtr4g075570, Medtr4g075610, Medtr4g076000, Medtr4g076090,
Medtr4g076370, Medtr4g076490, Medtr4g076520, Medtr4g076590, Medtr4g076640, Medtr4g076980, Medtr4g077160, Medtr4g077580, Medtr4g078220, Medtr4g078240, Medtr4g078510, Medtr4g078555, Medtr4g078780, Medtr4g078840, Medtr4g079190, Medtr4g079220, Medtr4g079330, Medtr4g079360, Medtr4g079530, Medtr4g080070, Medtr4g080720, Medtr4g080773, Medtr4g080787, Medtr4g080797, Medtr4g081110,
Medtr4g081180, Medtr4g081350, Medtr4g082140, Medtr4g082265, Medtr4g082280, Medtr4g082325, Medtr4g082350, Medtr4g082820, Medtr4g082883, Medtr4g082920, Medtr4g083080, Medtr4g083100, Medtr4g083460, Medtr4g083510, Medtr4g083680, Medtr4g083970, Medtr4g083995, Medtr4g084025, Medtr4g084040, Medtr4g084100, Medtr4g084110, Medtr4g084130, Medtr4g084150, Medtr4g084230, Medtr4g084660,
Medtr4g084750, Medtr4g084880, Medtr4g084910, Medtr4g085740, Medtr4g085890, Medtr4g085900, Medtr4g085910, Medtr4g086120, Medtr4g086270, Medtr4g086370, Medtr4g086400, Medtr4g086440, Medtr4g087090, Medtr4g087110, Medtr4g087130, Medtr4g087210, Medtr4g087310, Medtr4g087520, Medtr4g087670, Medtr4g087680, Medtr4g087875, Medtr4g087900, Medtr4g087975, Medtr4g088035, Medtr4g088070,
Medtr4g088080, Medtr4g088110, Medtr4g088190, Medtr4g088320, Medtr4g088460, Medtr4g088495, Medtr4g088585, Medtr4g088650, Medtr4g088675, Medtr4g088755, Medtr4g088965, Medtr4g089060, Medtr4g089065, Medtr4g090410, Medtr4g090545, Medtr4g090970, Medtr4g090990, Medtr4g091055, Medtr4g091190, Medtr4g091370, Medtr4g091420, Medtr4g091690, Medtr4g092050, Medtr4g092430, Medtr4g092515,
Medtr4g092520, Medtr4g092560, Medtr4g092770, Medtr4g092790, Medtr4g092830, Medtr4g092880, Medtr4g092920, Medtr4g093100, Medtr4g093260, Medtr4g093270, Medtr4g093280, Medtr4g093650, Medtr4g093835, Medtr4g093890, Medtr4g093970, Medtr4g094208, Medtr4g094228, Medtr4g094245, Medtr4g094258, Medtr4g094305, Medtr4g094350, Medtr4g094352, Medtr4g094360, Medtr4g094395, Medtr4g094432,
Medtr4g094455, Medtr4g094458, Medtr4g094465, Medtr4g094540, Medtr4g094595, Medtr4g094630, Medtr4g094658, Medtr4g094698, Medtr4g094705, Medtr4g094715, Medtr4g094738, Medtr4g094900, Medtr4g094908, Medtr4g094918, Medtr4g094998, Medtr4g095055, Medtr4g095370, Medtr4g095400, Medtr4g095700, Medtr4g096830, Medtr4g096870, Medtr4g097030, Medtr4g097130, Medtr4g097570, Medtr4g097920,
Medtr4g097940, Medtr4g098490, Medtr4g098530, Medtr4g098650, Medtr4g099000, Medtr4g099010, Medtr4g099060, Medtr4g099170, Medtr4g099530, Medtr4g100350, Medtr4g100510, Medtr4g100740, Medtr4g100800, Medtr4g100830, Medtr4g100840, Medtr4g100870, Medtr4g100950, Medtr4g100970, Medtr4g101190, Medtr4g101700, Medtr4g101820, Medtr4g101950, Medtr4g102470, Medtr4g102510, Medtr4g103330,
Medtr4g103340, Medtr4g103390, Medtr4g103600, Medtr4g103670, Medtr4g104040, Medtr4g104070, Medtr4g104210, Medtr4g104300, Medtr4g104530, Medtr4g104540, Medtr4g104580, Medtr4g104620, Medtr4g104730, Medtr4g104770, Medtr4g104870, Medtr4g104950, Medtr4g104990, Medtr4g105430, Medtr4g105470, Medtr4g105480, Medtr4g105790, Medtr4g106510, Medtr4g106590, Medtr4g106700, Medtr4g106940,
Medtr4g107140, Medtr4g107210, Medtr4g107290, Medtr4g107320, Medtr4g107360, Medtr4g107420, Medtr4g108030, Medtr4g108060, Medtr4g108650, Medtr4g108760, Medtr4g108870, Medtr4g108880, Medtr4g108890, Medtr4g109100, Medtr4g109270, Medtr4g109360, Medtr4g109430, Medtr4g109510, Medtr4g109980, Medtr4g110020, Medtr4g110030, Medtr4g110100, Medtr4g111740, Medtr4g111840, Medtr4g111880,
Medtr4g111910, Medtr4g112370, Medtr4g112380, Medtr4g112830, Medtr4g112840, Medtr4g112900, Medtr4g113070, Medtr4g113080, Medtr4g113105, Medtr4g113210, Medtr4g113260, Medtr4g113505, Medtr4g113630, Medtr4g114030, Medtr4g114050, Medtr4g114250, Medtr4g114550, Medtr4g114560, Medtr4g114635, Medtr4g114650, Medtr4g114675, Medtr4g114785, Medtr4g114950, Medtr4g115410, Medtr4g115420,
Medtr4g115460, Medtr4g115490, Medtr4g115660, Medtr4g116080, Medtr4g116170, Medtr4g116220, Medtr4g116260, Medtr4g116290, Medtr4g116320, Medtr4g116360, Medtr4g116460, Medtr4g116520, Medtr4g116545, Medtr4g116620, Medtr4g116930, Medtr4g116980, Medtr4g117170, Medtr4g117220, Medtr4g117230, Medtr4g117250, Medtr4g117260, Medtr4g117280, Medtr4g117300, Medtr4g117380, Medtr4g117610,
Medtr4g117620, Medtr4g117740, Medtr4g117830, Medtr4g118340, Medtr4g118380, Medtr4g118640, Medtr4g118650, Medtr4g118720, Medtr4g118830, Medtr4g119140, Medtr4g119230, Medtr4g119380, Medtr4g119400, Medtr4g119430, Medtr4g119640, Medtr4g119820, Medtr4g119830, Medtr4g119920, Medtr4g120030, Medtr4g120150, Medtr4g120430, Medtr4g120740, Medtr4g121040, Medtr4g121860, Medtr4g121890,
Medtr4g122500, Medtr4g122510, Medtr4g122570, Medtr4g122718, Medtr4g122720, Medtr4g122880, Medtr4g122890, Medtr4g123470, Medtr4g123480, Medtr4g123500, Medtr4g123557, Medtr4g123760, Medtr4g123850, Medtr4g123870, Medtr4g124005, Medtr4g124050, Medtr4g124160, Medtr4g124220, Medtr4g124390, Medtr4g124850, Medtr4g125300, Medtr4g125630, Medtr4g125690, Medtr4g125710, Medtr4g125720,
Medtr4g126790, Medtr4g126960, Medtr4g127310, Medtr4g127430, Medtr4g127550, Medtr4g127620, Medtr4g127800, Medtr4g127810, Medtr4g127820, Medtr4g127950, Medtr4g128290, Medtr4g128300, Medtr4g128327, Medtr4g128540, Medtr4g128580, Medtr4g128960, Medtr4g129230, Medtr4g129380, Medtr4g129620, Medtr4g129820, Medtr4g130200, Medtr4g130250, Medtr4g130350, Medtr4g130390, Medtr4g130490,
Medtr4g130680, Medtr4g130880, Medtr4g130900, Medtr4g130980, Medtr4g131030, Medtr4g131110, Medtr4g131210, Medtr4g131270, Medtr4g131350, Medtr4g131380, Medtr4g131710, Medtr4g131850, Medtr4g131900, Medtr4g132200, Medtr4g132250, Medtr4g132280, Medtr4g132350, Medtr4g132400, Medtr4g132430, Medtr4g132540, Medtr4g132575, Medtr4g132700, Medtr4g132890, Medtr4g133000, Medtr4g133060,
Medtr4g133385, Medtr4g133415, Medtr4g133490, Medtr4g133530, Medtr4g133750, Medtr4g133780, Medtr4g133952, Medtr4g134510, Medtr4g134640, Medtr4g134760, Medtr4g134770, Medtr4g134960, Medtr4g415060, Medtr4g415380, Medtr4g459350, Medtr4g471620, Medtr4g478140, Medtr4g478190, Medtr4g485640, Medtr5g004720, Medtr5g004770, Medtr5g004800, Medtr5g004830, Medtr5g004990, Medtr5g005130,
Medtr5g005160, Medtr5g005470, Medtr5g005700, Medtr5g005710, Medtr5g006180, Medtr5g006190, Medtr5g006220, Medtr5g006260, Medtr5g006400, Medtr5g006530, Medtr5g006540, Medtr5g006610, Medtr5g006825, Medtr5g006900, Medtr5g006970, Medtr5g007230, Medtr5g007240, Medtr5g007310, Medtr5g007480, Medtr5g007515, Medtr5g007705, Medtr5g007790, Medtr5g007850, Medtr5g007860, Medtr5g008070,
Medtr5g008390, Medtr5g008440, Medtr5g008450, Medtr5g008460, Medtr5g008860, Medtr5g009410, Medtr5g009520, Medtr5g009560, Medtr5g009590, Medtr5g009710, Medtr5g009810, Medtr5g010190, Medtr5g010460, Medtr5g010465, Medtr5g010560, Medtr5g010580, Medtr5g010770, Medtr5g010940, Medtr5g011270, Medtr5g011320, Medtr5g011380, Medtr5g011400, Medtr5g011480, Medtr5g011770, Medtr5g011910,
Medtr5g012080, Medtr5g012650, Medtr5g012860, Medtr5g013240, Medtr5g013260, Medtr5g013550, Medtr5g013610, Medtr5g013640, Medtr5g013750, Medtr5g013820, Medtr5g013950, Medtr5g013960, Medtr5g014100, Medtr5g014170, Medtr5g014250, Medtr5g014270, Medtr5g014430, Medtr5g014660, Medtr5g014700, Medtr5g014810, Medtr5g014840, Medtr5g015180, Medtr5g015210, Medtr5g015260, Medtr5g015450,
Medtr5g015460, Medtr5g015570, Medtr5g015690, Medtr5g015710, Medtr5g015740, Medtr5g015790, Medtr5g016170, Medtr5g016190, Medtr5g016200, Medtr5g016480, Medtr5g016610, Medtr5g016640, Medtr5g016890, Medtr5g016900, Medtr5g016920, Medtr5g016990, Medtr5g017025, Medtr5g017050, Medtr5g017130, Medtr5g017210, Medtr5g017240, Medtr5g017640, Medtr5g017700, Medtr5g017810, Medtr5g017950,
Medtr5g017980, Medtr5g018470, Medtr5g018520, Medtr5g018570, Medtr5g018580, Medtr5g018680, Medtr5g018760, Medtr5g018980, Medtr5g020060, Medtr5g020160, Medtr5g020395, Medtr5g020480, Medtr5g020580, Medtr5g020630, Medtr5g020640, Medtr5g020650, Medtr5g020660, Medtr5g020710, Medtr5g021100, Medtr5g021210, Medtr5g021290, Medtr5g021340, Medtr5g021450, Medtr5g021550, Medtr5g021760,
Medtr5g021920, Medtr5g022090, Medtr5g022210, Medtr5g022420, Medtr5g022750, Medtr5g022880, Medtr5g022970, Medtr5g023080, Medtr5g023190, Medtr5g023390, Medtr5g023750, Medtr5g023760, Medtr5g023980, Medtr5g024070, Medtr5g024110, Medtr5g024160, Medtr5g024270, Medtr5g024320, Medtr5g024340, Medtr5g024550, Medtr5g024800, Medtr5g024880, Medtr5g024940, Medtr5g025060, Medtr5g025100,
Medtr5g025160, Medtr5g025200, Medtr5g025360, Medtr5g025750, Medtr5g026260, Medtr5g026420, Medtr5g026440, Medtr5g026610, Medtr5g026680, Medtr5g026750, Medtr5g026780, Medtr5g026970, Medtr5g027050, Medtr5g027085, Medtr5g027390, Medtr5g027550, Medtr5g027570, Medtr5g027790, Medtr5g027950, Medtr5g028340, Medtr5g028350, Medtr5g028360, Medtr5g028850, Medtr5g029460, Medtr5g029470,
Medtr5g029620, Medtr5g029635, Medtr5g029740, Medtr5g029990, Medtr5g030020, Medtr5g031250, Medtr5g031270, Medtr5g031310, Medtr5g031360, Medtr5g032190, Medtr5g032370, Medtr5g032570, Medtr5g032600, Medtr5g032730, Medtr5g032840, Medtr5g033000, Medtr5g033080, Medtr5g033270, Medtr5g033300, Medtr5g033370, Medtr5g033630, Medtr5g034050, Medtr5g034060, Medtr5g034080, Medtr5g034090,
Medtr5g034370, Medtr5g034420, Medtr5g034680, Medtr5g034910, Medtr5g035120, Medtr5g035180, Medtr5g035390, Medtr5g035470, Medtr5g035480, Medtr5g035560, Medtr5g035850, Medtr5g035960, Medtr5g036083, Medtr5g036087, Medtr5g036210, Medtr5g036420, Medtr5g036560, Medtr5g036580, Medtr5g036860, Medtr5g036880, Medtr5g037000, Medtr5g037140, Medtr5g037520, Medtr5g037600, Medtr5g037630,
Medtr5g037950, Medtr5g038035, Medtr5g038045, Medtr5g038180, Medtr5g038360, Medtr5g038410, Medtr5g039000, Medtr5g039035, Medtr5g039890, Medtr5g040070, Medtr5g040320, Medtr5g040360, Medtr5g041300, Medtr5g041400, Medtr5g041420, Medtr5g041670, Medtr5g041940, Medtr5g041960, Medtr5g042360, Medtr5g042440, Medtr5g042870, Medtr5g043020, Medtr5g043190, Medtr5g043285, Medtr5g043930,
Medtr5g044060, Medtr5g044140, Medtr5g044230, Medtr5g044980, Medtr5g044990, Medtr5g045590, Medtr5g045600, Medtr5g046350, Medtr5g047140, Medtr5g047390, Medtr5g047560, Medtr5g047870, Medtr5g048010, Medtr5g048470, Medtr5g048750, Medtr5g048870, Medtr5g049230, Medtr5g049280, Medtr5g049460, Medtr5g052210, Medtr5g053270, Medtr5g053430, Medtr5g053920, Medtr5g054310, Medtr5g054690,
Medtr5g054780, Medtr5g054910, Medtr5g055035, Medtr5g055060, Medtr5g055150, Medtr5g055170, Medtr5g055180, Medtr5g055350, Medtr5g055520, Medtr5g055670, Medtr5g055690, Medtr5g055880, Medtr5g056040, Medtr5g056220, Medtr5g056560, Medtr5g056860, Medtr5g056935, Medtr5g056990, Medtr5g057460, Medtr5g057647, Medtr5g057810, Medtr5g058100, Medtr5g058330, Medtr5g058530, Medtr5g058575,
Medtr5g058600, Medtr5g059100, Medtr5g059190, Medtr5g059390, Medtr5g059640, Medtr5g060880, Medtr5g060950, Medtr5g060990, Medtr5g061220, Medtr5g061720, Medtr5g062300, Medtr5g062650, Medtr5g062750, Medtr5g062890, Medtr5g062900, Medtr5g063080, Medtr5g063670, Medtr5g063760, Medtr5g063940, Medtr5g064240, Medtr5g065040, Medtr5g065050, Medtr5g065395, Medtr5g065440, Medtr5g066070,
Medtr5g066090, Medtr5g066450, Medtr5g066730, Medtr5g066900, Medtr5g067120, Medtr5g067240, Medtr5g067740, Medtr5g068100, Medtr5g068170, Medtr5g068220, Medtr5g068530, Medtr5g068640, Medtr5g068670, Medtr5g068730, Medtr5g069320, Medtr5g069340, Medtr5g069350, Medtr5g069545, Medtr5g069900, Medtr5g069990, Medtr5g070088, Medtr5g070330, Medtr5g070350, Medtr5g070380, Medtr5g070670,
Medtr5g071340, Medtr5g071570, Medtr5g071600, Medtr5g071720, Medtr5g071860, Medtr5g071865, Medtr5g071900, Medtr5g072010, Medtr5g072020, Medtr5g072490, Medtr5g072530, Medtr5g072810, Medtr5g073120, Medtr5g073500, Medtr5g074090, Medtr5g074330, Medtr5g074380, Medtr5g074460, Medtr5g074510, Medtr5g074570, Medtr5g074810, Medtr5g074820, Medtr5g075240, Medtr5g075390, Medtr5g075400,
Medtr5g075450, Medtr5g075750, Medtr5g076300, Medtr5g076370, Medtr5g076505, Medtr5g076525, Medtr5g076700, Medtr5g077090, Medtr5g077305, Medtr5g077570, Medtr5g077960, Medtr5g078100, Medtr5g078200, Medtr5g078270, Medtr5g078560, Medtr5g079130, Medtr5g079535, Medtr5g079715, Medtr5g079880, Medtr5g080330, Medtr5g081110, Medtr5g081160, Medtr5g081250, Medtr5g081260, Medtr5g081800,
Medtr5g081870, Medtr5g082150, Medtr5g082350, Medtr5g082560, Medtr5g082590, Medtr5g083150, Medtr5g083330, Medtr5g083360, Medtr5g083430, Medtr5g083485, Medtr5g083560, Medtr5g083650, Medtr5g083680, Medtr5g083740, Medtr5g083760, Medtr5g083770, Medtr5g083820, Medtr5g083980, Medtr5g084265, Medtr5g084270, Medtr5g084280, Medtr5g084320, Medtr5g084460, Medtr5g084590, Medtr5g084777,
Medtr5g084840, Medtr5g084900, Medtr5g084910, Medtr5g085010, Medtr5g085195, Medtr5g085280, Medtr5g085390, Medtr5g085420, Medtr5g085900, Medtr5g085990, Medtr5g086600, Medtr5g086670, Medtr5g086810, Medtr5g086945, Medtr5g087070, Medtr5g087290, Medtr5g087320, Medtr5g087340, Medtr5g087390, Medtr5g087620, Medtr5g088010, Medtr5g088210, Medtr5g088350, Medtr5g088435, Medtr5g088750,
Medtr5g088760, Medtr5g088780, Medtr5g088870, Medtr5g088900, Medtr5g088980, Medtr5g089030, Medtr5g089110, Medtr5g089390, Medtr5g089460, Medtr5g089900, Medtr5g090010, Medtr5g090110, Medtr5g090120, Medtr5g090130, Medtr5g090160, Medtr5g090315, Medtr5g090420, Medtr5g090430, Medtr5g090540, Medtr5g090690, Medtr5g090810, Medtr5g091020, Medtr5g091100, Medtr5g091130, Medtr5g091180

Regulon: Medtr2g016030 targets
